MapMan bin: Protein translocation > mitochondrion > inner mitochondrion membrane TIM translocation system > component Tim21
Species: Helianthus annuus
Database: MapMan bin assignment (PLAZA 5.0)
Identifier: 23.2.3.6
Parent bin: Protein translocation > mitochondrion > inner mitochondrion membrane TIM translocation system

Genes assigned to this bin (1):
- HanXRQChr13g0422791
